Ethanolamine degradation in Collimonas fungivorans Ter331

Class: Amine and polyamine degradation. Proteins placed by automatic annotation (unreviewed entries).

Member: ethanolamine ammonia-lyase (EC 4.3.1.7). Genes: eutC (CFU_1652, G0A8L1), eutB (CFU_1653, G0A8L2)
  ethanolamine = acetaldehyde + NH4(+) [RHEA:15313]
